tRNA modification in Lentibacter algarum SH36

Genome GCF_030159915.1 (Alphaproteobacteria); 33 of 67 orthologous groups present.

- DusA, tRNA-dihydrouridine synthase (COG0042; EC 1.3.1.91): LentiSH36_RS04550 (WP_271437081.1, 348 aa), LentiSH36_RS05935 (WP_089891231.1, 325 aa)
  (1) 5,6-dihydrouridine(20) in tRNA + NADP(+) = uridine(20) in tRNA + NADPH + H(+). (2) 5,6-dihydrouridine(20) in tRNA + NAD(+) = uridine(20) in tRNA + NADH + H(+)
- MiaA, tRNA A37 N6-isopentenylltransferase MiaA (COG0324; EC 2.5.1.75): LentiSH36_RS06685 (WP_089890795.1, 292 aa)
  adenosine(37) in tRNA + dimethylallyl diphosphate = N(6)-dimethylallyladenosine(37) in tRNA + diphosphate
- MiaB, tRNA A37 methylthiotransferase MiaB (COG0621; EC 2.8.4.3): LentiSH36_RS02960 (WP_089887737.1, 456 aa), LentiSH36_RS03690 (WP_089887967.1, 440 aa), LentiSH36_RS12910 (WP_089893031.1, 420 aa)
  N(6)-dimethylallyladenosine(37) in tRNA + (sulfur carrier)-SH + AH2 + 2 S-adenosyl-L-methionine = 2-methylsulfanyl-N(6)-dimethylallyladenosine(37) in tRNA + (sulfur carrier)-H + 5'-deoxyadenosine + L-methionine + A + S-adenosyl-L-homocysteine + 2 H(+)
- TsaB, tRNA A37 threonylcarbamoyladenosine modification protein TsaB (COG1214): LentiSH36_RS03160 (WP_089887801.1, 192 aa)
- TsaC, tRNA A37 threonylcarbamoyladenosine synthetase subunit TsaC/SUA5/YrdC (COG0009; EC 2.7.7.87): LentiSH36_RS02155 (WP_089887501.1, 315 aa)
  L-threonine + hydrogencarbonate + ATP = L-threonylcarbamoyladenylate + diphosphate + H2O
- TsaD, tRNA A37 threonylcarbamoyltransferase TsaD (COG0533; EC 2.3.1.234): LentiSH36_RS13535 (WP_271437296.1, 364 aa)
  L-threonylcarbamoyladenylate + adenosine(37) in tRNA = N(6)-L-threonylcarbamoyladenosine(37) in tRNA + AMP + H(+)
- TsaE, tRNA A37 threonylcarbamoyladenosine biosynthesis protein TsaE (COG0802): LentiSH36_RS13610 (WP_271437306.1, 157 aa)
- TrmB, tRNA G46 N7-methylase TrmB (COG0220; EC 2.1.1.33): LentiSH36_RS03650 (WP_089887957.1, 244 aa)
  guanosine(46) in tRNA + S-adenosyl-L-methionine = N(7)-methylguanosine(46) in tRNA + S-adenosyl-L-homocysteine
- TrmD, tRNA G37 N-methylase TrmD (COG0336; EC 2.1.1.228): LentiSH36_RS07510 (WP_089890423.1, 271 aa)
  guanosine(37) in tRNA + S-adenosyl-L-methionine = N(1)-methylguanosine(37) in tRNA + S-adenosyl-L-homocysteine + H(+)
- MnmA, tRNA U34 2-thiouridine synthase MnmA/TrmU, contains the PP-loop ATPase domain (COG0482; EC 2.8.1.13): LentiSH36_RS05725 (WP_089891330.1, 384 aa)
  S-sulfanyl-L-cysteinyl-[protein] + uridine(34) in tRNA + AH2 + ATP = 2-thiouridine(34) in tRNA + L-cysteinyl-[protein] + A + AMP + diphosphate + H(+)
- MnmC, tRNA U34 5-methylaminomethyl-2-thiouridine-forming methyltransferase MnmC (COG4121; EC 2.1.1.61): LentiSH36_RS13065 (WP_089893115.1, 222 aa)
  5-aminomethyl-2-thiouridine(34) in tRNA + S-adenosyl-L-methionine = 5-methylaminomethyl-2-thiouridine(34) in tRNA + S-adenosyl-L-homocysteine + H(+)
- MnmE, tRNA U34 5-carboxymethylaminomethyl modifying GTPase MnmE/TrmE (COG0486): LentiSH36_RS13785 (WP_271437454.1, 428 aa)
- MnmG, tRNA U34 5-carboxymethylaminomethyl modifying enzyme MnmG/GidA (COG0445): LentiSH36_RS13790 (WP_271437453.1, 620 aa)
- PcnB, tRNA nucleotidyltransferase/poly(A) polymerase (COG0617; EC 2.7.7.72): LentiSH36_RS14355 (WP_089893889.1, 376 aa)
  a tRNA precursor + 2 CTP + ATP = a tRNA with a 3' CCA end + 3 diphosphate
- QueA, S-adenosylmethionine:tRNA-ribosyltransferase-isomerase (queuine synthetase) (COG0809; EC 2.4.99.17): LentiSH36_RS07020 (WP_089890639.1, 353 aa)
  7-aminomethyl-7-carbaguanosine(34) in tRNA + S-adenosyl-L-methionine = epoxyqueuosine(34) in tRNA + adenine + L-methionine + 2 H(+)
- QueG, Epoxyqueuosine reductase QueG (queuosine biosynthesis) (COG1600; EC 1.17.99.6): LentiSH36_RS13845 (WP_284260990.1, 352 aa)
  epoxyqueuosine(34) in tRNA + AH2 = queuosine(34) in tRNA + A + H2O
- SpoU, tRNA G18 (ribose-2'-O)-methylase SpoU (COG0566; EC 2.1.1.34): LentiSH36_RS04035 (WP_089888099.1, 263 aa)
  guanosine(18) in tRNA + S-adenosyl-L-methionine = 2'-O-methylguanosine(18) in tRNA + S-adenosyl-L-homocysteine + H(+)
- TadA, tRNA(Arg) A34 adenosine deaminase TadA (COG0590; EC 3.5.4.33): LentiSH36_RS08750 (WP_089889753.1, 148 aa), LentiSH36_RS10380 (WP_009808113.1, 147 aa)
  adenosine(34) in tRNA + H2O + H(+) = inosine(34) in tRNA + NH4(+)
- RluF, tRNA(Tyr)-35 pseudouridylate synthase RluF (COG1187): LentiSH36_RS06585 (WP_089890851.1, 184 aa), LentiSH36_RS08755 (WP_089889749.1, 273 aa)
- Tgt, Queuine/archaeosine tRNA-ribosyltransferase (COG0343; EC 2.4.2.29): LentiSH36_RS00030 (WP_089886846.1, 376 aa)
  7-aminomethyl-7-carbaguanine + guanosine(34) in tRNA = 7-aminomethyl-7-carbaguanosine(34) in tRNA + guanine
- TilS, tRNA(Ile)-lysidine synthase TilS/MesJ or tRNA-C32 2-thiocytidine synthase TtcA (COG0037; EC 6.3.4.19;EC 2.8.1.-): LentiSH36_RS02790 (WP_177170609.1, 397 aa), LentiSH36_RS10580 (WP_089891715.1, 289 aa)
  cytidine(34) in tRNA(Ile2) + L-lysine + ATP = lysidine(34) in tRNA(Ile2) + AMP + diphosphate + H(+)
- Trm4, tRNA-C34 or C48 C5-methylase Trm4/Trm9 (COG0144; EC:2.1.1.229;EC 2.1.1.-): LentiSH36_RS05225 (WP_089888444.1, 390 aa), LentiSH36_RS13155 (WP_089893164.1, 418 aa)
  5-(carboxymethyl)uridine(34) in tRNA + S-adenosyl-L-methionine = 5-(2-methoxy-2-oxoethyl)uridine(34) in tRNA + S-adenosyl-L-homocysteine
- Trm7, tRNA-C32/G34 (ribose-2'-O)-methylase Trm7 (COG0293; EC 2.1.1.205): LentiSH36_RS06510 (WP_089890891.1, 237 aa)
  cytidine(32)/guanosine(34) in tRNA + 2 S-adenosyl-L-methionine = 2'-O-methylcytidine(32)/2'-O-methylguanosine(34) in tRNA + 2 S-adenosyl-L-homocysteine + 2 H(+)
- TrmFO, Folate-dependent tRNA-U54 methylase TrmFO/GidA (COG1206; EC 2.1.1.74): LentiSH36_RS05775 (WP_089891690.1, 447 aa)
  (1) uridine(54) in tRNA + (6R)-5,10-methylene-5,6,7,8-tetrahydrofolate + NADH + H(+) = 5-methyluridine(54) in tRNA + (6S)-5,6,7,8-tetrahydrofolate + NAD(+). (2) uridine(54) in tRNA + (6R)-5,10-methylene-5,6,7,8-tetrahydrofolate + NADPH + H(+) = 5-methyluridine(54) in tRNA + (6S)-5,6,7,8-tetrahydrofolate + NADP(+)
- TrmJ, tRNA-C32,U32 (ribose-2'-O)-methylase TrmJ or a related methyltransferase (COG0565; EC 2.1.1.200): LentiSH36_RS06415 (WP_089890943.1, 247 aa)
  (1) cytidine(32) in tRNA + S-adenosyl-L-methionine = 2'-O-methylcytidine(32) in tRNA + S-adenosyl-L-homocysteine + H(+). (2) uridine(32) in tRNA + S-adenosyl-L-methionine = 2'-O-methyluridine(32) in tRNA + S-adenosyl-L-homocysteine + H(+)
- CmoB, tRNA-U34 carboxymethyltransferase CmoB (COG0500; EC 2.5.1.-): LentiSH36_RS00725 (WP_089887054.1, 219 aa)
- CmoM, tRNA-U34 5-carboxymethoxyuridine methylase CmoM (COG2227; EC:2.1.1.-): LentiSH36_RS07000 (WP_089890650.1, 186 aa), LentiSH36_RS12490 (WP_089892751.1, 209 aa), LentiSH36_RS14280 (WP_089893846.1, 248 aa)
- TapT, tRNA-U47 aminocarboxypropyltransferase TapT (COG1187; EC:2.5.1.25): LentiSH36_RS06585 (WP_089890851.1, 184 aa), LentiSH36_RS08755 (WP_089889749.1, 273 aa)
  a uridine in tRNA + S-adenosyl-L-methionine = a 3-[(3S)-3-amino-3-carboxypropyl]uridine in tRNA + S-methyl-5'-thioadenosine + H(+)
- TrmN6, tRNA1(Val) A37 N6-methylase TrmN6 (COG4123; EC 2.1.1.223): LentiSH36_RS09495 (WP_271437212.1, 252 aa)
  adenosine(37) in tRNA1(Val) + S-adenosyl-L-methionine = N(6)-methyladenosine(37) in tRNA1(Val) + S-adenosyl-L-homocysteine + H(+)
- TrmR, tRNA 5-hydroxyU34 O-methylase TrmR/YrrM (COG4122; EC 2.1.1.-): LentiSH36_RS04845 (WP_177170623.1, 236 aa)
- Trm14, tRNA-G6 N2-methylase Trm14 (COG0116; EC 2.1.1.256): LentiSH36_RS04490 (WP_089888235.1, 368 aa)
  guanosine(6) in tRNA + S-adenosyl-L-methionine = N(2)-methylguanosine(6) in tRNA + S-adenosyl-L-homocysteine + H(+)
- TruA, tRNA-U38,U39,U40 pseudouridine synthase TruA (COG0101; EC 5.4.99.12): LentiSH36_RS02585 (WP_089887626.1, 255 aa)
  uridine(38/39/40) in tRNA = pseudouridine(38/39/40) in tRNA
- TruB, tRNA-U55 pseudouridine synthase TruB (COG0130; EC 5.4.99.25): LentiSH36_RS13130 (WP_089893149.1, 301 aa)
  uridine(55) in tRNA = pseudouridine(55) in tRNA
Not found in this genome: MiaE (COG4445), TcdA (COG1179), Bud32 (COG3642), Pcc1 (COG2892), Trm11 (COG1041), QueC (COG0603), QueD (COG0720), QueE (COG0602), QueFC (COG0780), CCA1 (COG1746), Cgi121 (COG1617), Gcd14 (COG2519), Pus10 (COG1258), SEN2 (COG1676), SelU (COG2603), Tan1 (COG1818), Thg1 (COG4021), TiaS (COG1571), TmcA (COG1444), TmcAL (COG1323), Trl1 (COG5324), Trm5 (COG2520), TrmA (COG2265), Dcm (COG0270), TrmK (COG2384), TrmL (COG0219), TrmO (COG1720), TrmY (COG1901), Trm1 (COG1867), Trm10 (COG2419), TruD (COG0585), Tyw1 (COG0731), Tyw3 (COG1590),  (COG2117)
